Organism: Lotus japonicus
Source: MapMan bin assignment (MapMan store resource 543)

Genes assigned to this bin (1):
- lotjagi5g1v0154600

MapMan bin: Cellular respiration > tricarboxylic acid cycle > succinyl-CoA ligase heterodimer > subunit beta
Identifier: 2.3.5.2
Parent bin: Cellular respiration > tricarboxylic acid cycle > succinyl-CoA ligase heterodimer
